Organism: Arabidopsis thaliana
Source: MapMan bin assignment (Mercator4 X4, Ensembl Plants 39)

Subgroup 1 (3):
- AT1G01450 (Protein kinase superfamily protein)
- AT1G64300 (Protein kinase family protein)
- AT5G41730 (Protein kinase family protein)

Subgroup 2 (1):
AT4G32250

Subgroup 3 (1):
AT2G40860

MapMan bin: Protein modification > phosphorylation > TKL kinase superfamily > MLK kinase families
Identifier: 18.8.1.31
Parent bin: Protein modification > phosphorylation > TKL kinase superfamily
Child terms with annotated genes: Protein modification > phosphorylation > TKL kinase superfamily > MLK kinase families > MLK-I kinase (3); Protein modification > phosphorylation > TKL kinase superfamily > MLK kinase families > MLK-II kinase (1); Protein modification > phosphorylation > TKL kinase superfamily > MLK kinase families > MLK-PP2C kinase (1)
